NAD(+) biosynthesis in Psychrobacter frigidicola

Class: Cofactor biosynthesis. Proteins placed by automatic annotation (unreviewed entries).

Sub-pathway: iminoaspartate from L-aspartate (dehydrogenase route)
Step 1 of 1: aspartate dehydrogenase (EC 1.4.1.21). Genes: nadX (ES754_04030, A0A5C7A3C3)
  L-aspartate + NADP(+) + H2O = oxaloacetate + NH4(+) + NADPH + H(+) [RHEA:11784]
  L-aspartate + NAD(+) + H2O = oxaloacetate + NH4(+) + NADH + H(+) [RHEA:11788]

Sub-pathway: nicotinate D-ribonucleotide from nicotinate
Step 1 of 1: nicotinate phosphoribosyltransferase (EC 6.3.4.21). Genes: pncB (ES754_01585, A0A5C7A520)
  5-phospho-alpha-D-ribose 1-diphosphate + nicotinate + ATP + H2O = nicotinate beta-D-ribonucleotide + ADP + phosphate + diphosphate [RHEA:36163]

Sub-pathway: quinolinate from iminoaspartate
Step 1 of 1: quinolinate synthase (EC 2.5.1.72). Genes: nadA (ES754_00280, A0A5C7A279)
  iminosuccinate + dihydroxyacetone phosphate = quinolinate + phosphate + 2 H2O + H(+) [RHEA:25888]

Sub-pathway: nicotinate D-ribonucleotide from quinolinate
Step 1 of 1: nicotinate-nucleotide diphosphorylase (carboxylating) (EC 2.4.2.19). Genes: ES754_00290 (A0A5C7A219)
  nicotinate beta-D-ribonucleotide + CO2 + diphosphate = quinolinate + 5-phospho-alpha-D-ribose 1-diphosphate + 2 H(+) [RHEA:12733]

Sub-pathway: deamido-NAD(+) from nicotinate D-ribonucleotide
Step 1 of 1: nicotinate-nucleotide adenylyltransferase (EC 2.7.7.18). Genes: nadD (ES754_08090, A0A5C7A886)
  nicotinate beta-D-ribonucleotide + ATP + H(+) = deamido-NAD(+) + diphosphate [RHEA:22860]

Sub-pathway: NAD(+) from deamido-NAD(+) (L-Gln route)
Step 1 of 1: NAD(+) synthase (glutamine-hydrolyzing) (EC 6.3.5.1). Genes: nadE (ES754_08530, A0A5C7A1C6)
  deamido-NAD(+) + L-glutamine + ATP + H2O = L-glutamate + AMP + diphosphate + NAD(+) + H(+) [RHEA:24384]
